A KEGG organism pathway
Organism: Thermoproteus tenax (Prokaryotes > Archaea > Thermoproteota > Thermoproteus)
Projected from a reference pathway through KEGG orthologs, so not all of it need apply to this organism.

Genes
  mthfs (TTX_1398): 5-formyltetrahydrofolate cyclo-ligase [K01934; EC 6.3.3.2]
  TTX_1905: serine hydroxymethyltransferase [K00600; EC 2.1.2.1]

The pathway described above: Folate transport and metabolism - Thermoproteus tenax
KEGG pathway ttn04981
Class: Organismal Systems > Digestive system
